MapMan bin: Cell division > DNA replication > organelle machinery > single-stranded DNA (ssDNA) maintenance > ssDNA-binding protein (SSB)
Species: Lotus japonicus
Database: MapMan bin assignment (MapMan store resource 543)
Identifier: 13.1.6.5.1
Parent bin: Cell division > DNA replication > organelle machinery > single-stranded DNA (ssDNA) maintenance

Genes assigned to this bin (2):
- lotjagi4g1v0262500
- lotjagi5g1v0227500
